N(7)-methylguanine-tRNA biosynthesis in Rhinolophus ferrumequinum

Class: tRNA modification. Proteins placed by automatic annotation (unreviewed entries).

Member: tRNA (guanine(46)-N(7))-methyltransferase (EC 2.1.1.33). Genes: METTL1 (A0A671FJV5)
  guanosine(46) in tRNA + S-adenosyl-L-methionine = N(7)-methylguanosine(46) in tRNA + S-adenosyl-L-homocysteine [RHEA:42708]
Other members. Genes: WDR4 (A0A671E9X6)
